Organism: Saccharopolyspora phatthalungensis. Proteins placed by automatic annotation (unreviewed entries).

Sub-pathway: N(2)-acetyl-L-ornithine from L-glutamate
Step 1 of 4: amino-acid N-acetyltransferase (EC 2.3.1.1); glutamate N-acetyltransferase (EC 2.3.1.35). Genes: argJ (BJ970_004209, A0A840QDY1)
  L-glutamate + acetyl-CoA = N-acetyl-L-glutamate + CoA + H(+) [RHEA:24292]
  N(2)-acetyl-L-ornithine + L-glutamate = N-acetyl-L-glutamate + L-ornithine [RHEA:15349]
Step 2 of 4: acetylglutamate kinase (EC 2.7.2.8). Genes: argB (BJ970_004210, A0A840Q8A0)
  N-acetyl-L-glutamate + ATP = N-acetyl-L-glutamyl 5-phosphate + ADP [RHEA:14629]
Step 3 of 4: N-acetyl-gamma-glutamyl-phosphate reductase (EC 1.2.1.38). Genes: argC (BJ970_007101, A0A840QAD8), argC (BJ970_004207, A0A840QHF0)
  N-acetyl-L-glutamate 5-semialdehyde + phosphate + NADP(+) = N-acetyl-L-glutamyl 5-phosphate + NADPH + H(+) [RHEA:21588]
Step 4 of 4: acetylornithine transaminase (EC 2.6.1.11). Genes: argD (BJ970_004211, A0A840Q9Q5)
  N(2)-acetyl-L-ornithine + 2-oxoglutarate = N-acetyl-L-glutamate 5-semialdehyde + L-glutamate [RHEA:18049]

Sub-pathway: carbamoyl phosphate from bicarbonate
Step 1 of 1: carbamoyl-phosphate synthase (glutamine-hydrolyzing) (EC 6.3.5.5). Genes: carA (BJ970_000294, A0A840PYC6)
  hydrogencarbonate + L-glutamine + 2 ATP + H2O = carbamoyl phosphate + L-glutamate + 2 ADP + phosphate + 2 H(+) [RHEA:18633]
  L-glutamine + H2O = L-glutamate + NH4(+) [RHEA:15889]
Step 1 of 1: carbamoyl-phosphate synthase (glutamine-hydrolyzing) (EC 6.3.5.5); carbamoyl-phosphate synthase (ammonia) (EC 6.3.4.16). Genes: carB (BJ970_000293, A0A840Q1Z9)
  hydrogencarbonate + L-glutamine + 2 ATP + H2O = carbamoyl phosphate + L-glutamate + 2 ADP + phosphate + 2 H(+) [RHEA:18633]
  hydrogencarbonate + NH4(+) + 2 ATP = carbamoyl phosphate + 2 ADP + phosphate + 2 H(+) [RHEA:18029]

Sub-pathway: L-arginine from L-ornithine and carbamoyl phosphate
Step 2 of 3: argininosuccinate synthase (EC 6.3.4.5). Genes: argG (BJ970_004214, A0A840QA15), argG (BJ970_006295, A0A840QE46)
  L-citrulline + L-aspartate + ATP = 2-(N(omega)-L-arginino)succinate + AMP + diphosphate + H(+) [RHEA:10932]
Step 3 of 3: argininosuccinate lyase (EC 4.3.2.1). Genes: argH (BJ970_004215, A0A840QAA4)
  2-(N(omega)-L-arginino)succinate = fumarate + L-arginine [RHEA:24020]

Not placed at a step:
Other members. Genes: argR (BJ970_004213, A0A840QDN8)

Pathway: L-arginine biosynthesis (amino-acid biosynthesis) in Saccharopolyspora phatthalungensis.
